MapMan bin: Protein biosynthesis > translation initiation
Species: Zostera marina
Database: MapMan bin assignment (PLAZA 5.0)
Identifier: 17.4
Parent bin: Protein biosynthesis
Child terms with annotated genes: Protein biosynthesis > translation initiation > Pre-Initiation Complex (PIC) module (35); Protein biosynthesis > translation initiation > mRNA loading (17); Protein biosynthesis > translation initiation > eIF2A-eIF5B initiator tRNA carrier complex (4)

Protein biosynthesis > translation initiation > Pre-Initiation Complex (PIC) module (35):
Zosma01g11430 Zosma01g05260 Zosma02g22600 Zosma05g22620 Zosma06g06830 Zosma03g00790 Zosma05g08030 Zosma06g08780 Zosma04g02670 Zosma06g01990 Zosma05g20880 Zosma04g02150 Zosma03g34390 Zosma06g08800 Zosma06g24720 Zosma05g22580 Zosma05g15090 Zosma03g03720 Zosma05g04490 Zosma04g06660 Zosma06g24420 Zosma05g07000 Zosma01g28190 Zosma171g00130 Zosma03g24390
Zosma01g42630 Zosma06g21750 Zosma02g22870 Zosma03g02900 Zosma06g09820 Zosma01g05250 Zosma06g19930 Zosma02g20120 Zosma03g33970 Zosma03g00820

Protein biosynthesis > translation initiation > mRNA loading (17):
Zosma06g10380 Zosma04g01130 Zosma06g15950 Zosma06g23590 Zosma03g23330 Zosma04g26400 Zosma04g26410 Zosma01g04290 Zosma01g07150 Zosma04g03370 Zosma01g03070 Zosma05g19360 Zosma06g26830 Zosma05g24900 Zosma03g23340 Zosma02g03520 Zosma02g03530

Protein biosynthesis > translation initiation > eIF2A-eIF5B initiator tRNA carrier complex (4):
Zosma277g00050, Zosma04g20870, Zosma03g23525, Zosma01g35560
